Organism: Oryza sativa Japonica Group
Source: MapMan bin assignment (MapMan store resource 541)

Genes assigned to this bin (3):
- LOC4330012 (very-long-chain aldehyde decarbonylase GL1-4-like)
- LOC4348869 (very-long-chain aldehyde decarbonylase GL1-5-like)
- LOC4331117 (very-long-chain aldehyde decarbonylase GL1-6-like)

MapMan bin: Cell wall organisation > cutin and suberin > cuticular lipid formation > alkane-forming pathway > CER1-CER3 alkane-forming complex > aldehyde decarbonylase component CER1
Identifier: 21.9.1.7.1.1
Parent bin: Cell wall organisation > cutin and suberin > cuticular lipid formation > alkane-forming pathway > CER1-CER3 alkane-forming complex
